Fatty acid degradation - Flavobacterium plurextorum
KEGG pathway fplu00071
Organism: Flavobacterium plurextorum (Prokaryotes > Bacteria > Bacteroidota > Flavobacterium)
Derived from the reference map by orthology, which does not show that the pathway is active here.
Class: Metabolism > Lipid metabolism

## beta-Oxidation (module M00087, partly present)
Step 1: Palmitoyl-CoA => trans-Hexadec-2-enoyl-CoA. Palmitoyl-CoA + FAD <=> trans-Hexadec-2-enoyl-CoA + FADH2 (R01279, EC 1.3.3.6). Catalysed by acyl-CoA oxidase: NLG42_17090.
Step 2: trans-Hexadec-2-enoyl-CoA <=> (S)-3-Hydroxyhexadecanoyl-CoA. Reaction R04738. No gene is listed for this step.
Step 3: (S)-3-Hydroxyhexadecanoyl-CoA <=> 3-Oxopalmitoyl-CoA. (S)-3-Hydroxyhexadecanoyl-CoA + NAD+ <=> 3-Oxopalmitoyl-CoA + NADH + H+ (R04737, EC 1.1.1.35). Catalysed by 3-hydroxyacyl-CoA dehydrogenase: NLG42_22770.
Step 4: 3-Oxopalmitoyl-CoA <=> Tetradecanoyl-CoA + Acetyl-CoA. Tetradecanoyl-CoA + Acetyl-CoA <=> CoA + 3-Oxopalmitoyl-CoA (R03991, EC 2.3.1.16). Catalysed by acetyl-CoA acyltransferase: NLG42_22775.
Step 5: Tetradecanoyl-CoA => trans-Tetradec-2-enoyl-CoA. Tetradecanoyl-CoA + FAD <=> trans-Tetradec-2-enoyl-CoA + FADH2 (R03990, EC 1.3.3.6). Catalysed by acyl-CoA oxidase: NLG42_17090.
Step 6: trans-Tetradec-2-enoyl-CoA <=> (S)-3-Hydroxytetradecanoyl-CoA. Reaction R04740. No gene is listed for this step.
Step 7: (S)-3-Hydroxytetradecanoyl-CoA <=> 3-Oxotetradecanoyl-CoA. (S)-3-Hydroxytetradecanoyl-CoA + NAD+ <=> 3-Oxotetradecanoyl-CoA + NADH (R04739, EC 1.1.1.35). Catalysed by 3-hydroxyacyl-CoA dehydrogenase: NLG42_22770.
Step 8: 3-Oxotetradecanoyl-CoA <=> Lauroyl-CoA + Acetyl-CoA. Lauroyl-CoA + Acetyl-CoA <=> CoA + 3-Oxotetradecanoyl-CoA (R03858, EC 2.3.1.16). Catalysed by acetyl-CoA acyltransferase: NLG42_22775.
Step 9: Lauroyl-CoA => 2-trans-Dodecenoyl-CoA. Lauroyl-CoA + FAD <=> 2-trans-Dodecenoyl-CoA + FADH2 (R03857, EC 1.3.3.6). Catalysed by acyl-CoA oxidase: NLG42_17090.
Step 10: 2-trans-Dodecenoyl-CoA <=> (S)-3-Hydroxydodecanoyl-CoA. Reaction R04170. No gene is listed for this step.
Step 11: (S)-3-Hydroxydodecanoyl-CoA <=> 3-Oxododecanoyl-CoA. (S)-3-Hydroxydodecanoyl-CoA + NAD+ <=> 3-Oxododecanoyl-CoA + NADH + H+ (R04741, EC 1.1.1.35). Catalysed by 3-hydroxyacyl-CoA dehydrogenase: NLG42_22770.
Step 12: 3-Oxododecanoyl-CoA <=> Decanoyl-CoA + Acetyl-CoA. Decanoyl-CoA + Acetyl-CoA <=> CoA + 3-Oxododecanoyl-CoA (R04742, EC 2.3.1.16). Catalysed by acetyl-CoA acyltransferase: NLG42_22775.
Step 13: Decanoyl-CoA => trans-Dec-2-enoyl-CoA. Decanoyl-CoA + FAD <=> trans-Dec-2-enoyl-CoA + FADH2 (R04754, EC 1.3.3.6). Catalysed by acyl-CoA oxidase: NLG42_17090.
Step 14: trans-Dec-2-enoyl-CoA <=> (S)-Hydroxydecanoyl-CoA. Reaction R04744. No gene is listed for this step.
Step 15: (S)-Hydroxydecanoyl-CoA <=> 3-Oxodecanoyl-CoA. (S)-Hydroxydecanoyl-CoA + NAD+ <=> 3-Oxodecanoyl-CoA + NADH + H+ (R04743, EC 1.1.1.35). Catalysed by 3-hydroxyacyl-CoA dehydrogenase: NLG42_22770.
Step 16: 3-Oxodecanoyl-CoA <=> Octanoyl-CoA + Acetyl-CoA. Octanoyl-CoA + Acetyl-CoA <=> CoA + 3-Oxodecanoyl-CoA (R03778, EC 2.3.1.16). Catalysed by acetyl-CoA acyltransferase: NLG42_22775.
Step 17: Octanoyl-CoA => trans-Oct-2-enoyl-CoA. Octanoyl-CoA + FAD <=> trans-Oct-2-enoyl-CoA + FADH2 (R03777, EC 1.3.3.6). Catalysed by acyl-CoA oxidase: NLG42_17090.
Step 18: trans-Oct-2-enoyl-CoA <=> (S)-3-Hydroxyoctanoyl-CoA. Reaction R04746. No gene is listed for this step.
Step 19: (S)-3-Hydroxyoctanoyl-CoA <=> 3-Oxooctanoyl-CoA. (S)-3-Hydroxyoctanoyl-CoA + NAD+ <=> 3-Oxooctanoyl-CoA + NADH + H+ (R04745, EC 1.1.1.35). Catalysed by 3-hydroxyacyl-CoA dehydrogenase: NLG42_22770.
Step 20: 3-Oxooctanoyl-CoA <=> Hexanoyl-CoA + Acetyl-CoA. Hexanoyl-CoA + Acetyl-CoA <=> CoA + 3-Oxooctanoyl-CoA (R04747, EC 2.3.1.16). Catalysed by acetyl-CoA acyltransferase: NLG42_22775.
Step 21: Hexanoyl-CoA => trans-Hex-2-enoyl-CoA. Hexanoyl-CoA + FAD <=> trans-Hex-2-enoyl-CoA + FADH2 (R04751, EC 1.3.3.6). Catalysed by acyl-CoA oxidase: NLG42_17090.
Step 22: trans-Hex-2-enoyl-CoA <=> (S)-Hydroxyhexanoyl-CoA. Reaction R04749. No gene is listed for this step.
Step 23: (S)-Hydroxyhexanoyl-CoA <=> 3-Oxohexanoyl-CoA. (S)-Hydroxyhexanoyl-CoA + NAD+ <=> 3-Oxohexanoyl-CoA + NADH + H+ (R04748, EC 1.1.1.35). Catalysed by 3-hydroxyacyl-CoA dehydrogenase: NLG42_22770.
Step 24: 3-Oxohexanoyl-CoA <=> Butanoyl-CoA + Acetyl-CoA. Acetyl-CoA + Butanoyl-CoA <=> CoA + 3-Oxohexanoyl-CoA (R01177, EC 2.3.1.16, 2.3.1.9). Catalysed by acetyl-CoA C-acetyltransferase: NLG42_21860, NLG42_22145; acetyl-CoA acyltransferase: NLG42_22775.
Step 25: Butanoyl-CoA => Crotonoyl-CoA. Butanoyl-CoA + FAD <=> FADH2 + Crotonoyl-CoA (R01175, EC 1.3.3.6). Catalysed by acyl-CoA oxidase: NLG42_17090.
Step 26: Crotonoyl-CoA <=> (S)-3-Hydroxybutanoyl-CoA. Reaction R03026. No gene is listed for this step.
Step 27: (S)-3-Hydroxybutanoyl-CoA <=> Acetoacetyl-CoA. (S)-3-Hydroxybutanoyl-CoA + NAD+ <=> Acetoacetyl-CoA + NADH + H+ (R01975, EC 1.1.1.35). Catalysed by 3-hydroxyacyl-CoA dehydrogenase: NLG42_22770.
Step 28: Acetoacetyl-CoA <=> Acetyl-CoA. 2 Acetyl-CoA <=> CoA + Acetoacetyl-CoA (R00238, EC 2.3.1.16, 2.3.1.9). Catalysed by acetyl-CoA C-acetyltransferase: NLG42_21860, NLG42_22145; acetyl-CoA acyltransferase: NLG42_22775.

## Further reactions
  Hexadecanoic acid <=> Palmitoyl-CoA. ATP + Hexadecanoic acid + CoA <=> AMP + Palmitoyl-CoA + Diphosphate (R01280, EC 6.2.1.3). Catalysed by long-chain-fatty-acid---CoA ligase: NLG42_22720.
  Glutaryl-CoA => Crotonoyl-CoA. Glutaryl-CoA + FAD <=> FADH2 + Crotonoyl-CoA + CO2 (R02487, EC 1.3.8.6). Catalysed by glutaryl-CoA dehydrogenase: NLG42_06085.
  Primary alcohol <=> Aldehyde. Primary alcohol + NAD+ <=> Aldehyde + NADH + H+ (R00623, EC 1.1.1.1). Catalysed by alcohol dehydrogenase, propanol-preferring: NLG42_18680, adhP (NLG42_16485).
  Aldehyde <=> Fatty acid. Aldehyde + NAD+ + H2O <=> Fatty acid + NADH + H+ (R00631, EC 1.2.1.3). Catalysed by aldehyde dehydrogenase (NAD+): NLG42_22660.

## Modules complete in this genome
  beta-Oxidation, acyl-CoA synthesis (M00086)
